# Bacterial secretion system - Clostridioides difficile 630
KEGG pathway cdf03070
Organism: Clostridioides difficile 630 (Prokaryotes > Bacteria > Clostridia > Clostridioides)
Derived from the reference map by orthology, which does not show that the pathway is active here.
Class: Environmental Information Processing > Membrane transport

Gram-negative bacteria secrete a wide range of proteins whose functions include biogenesis of organelles, such as pilli and flagella, nutrient acquisition, virulence, and efflux of drugs and other toxins. Six distinct secretion systems have been shown to mediate protein export through the inner and outer membranes of Gram-negative bacteria. These pathways are highly conserved throughout the Gram-negative bacterial species. In Gram-positive bacteria, secreted proteins are commonly translocated across the single membrane by the Sec pathway or the two-arginine (Tat) pathway.

Genes:
  CD630_23050: putative pilin protein [K02456]
  secE (CD630_00590): Preprotein translocase SecE subunit [K03073]
  secG (CD630_31691): Protein-export membrane protein SecG [K03075]
  SecY (CD630_00900): Preprotein translocase SecY subunit [K03076]
  CD630_28010: preprotein translocase, yajc subunit [K03210]
  oxaA1 (CD630_36780): Sporulation membrane protein SpoIIIJ [K03217]
  secA1 (CD630_01430): Protein translocase subunit SecA1 [K03070; EC 7.4.2.8]
  secA2 (CD630_27920): Protein translocase subunit secA 2 [K03070; EC 7.4.2.8]
  ftsY (CD630_12510): signal recognition particle receptor [K03110]
  ffh (CD630_12520): Signal recognition particle protein [K03106; EC 3.6.5.4]
  CD630_04120: putative conjugative transfer protein Tn1549-like, CTn2-Orf5 [K03205; EC 7.4.2.8]
  CD630_11150: putative conjugative transfer protein Tn1549-like, CTn4-Orf4 [K03205; EC 7.4.2.8]
